NAD(+) biosynthesis in Lachancea nothofagi CBS 11611

Class: Cofactor biosynthesis. Proteins placed by automatic annotation (unreviewed entries).

Sub-pathway: NAD(+) from nicotinamide D-ribonucleotide
Step 1 of 1: nicotinamide-nucleotide adenylyltransferase (EC 2.7.7.1). Genes: LANO_0G00870G (A0A1G4KEK4)
  beta-nicotinamide D-ribonucleotide + ATP + H(+) = diphosphate + NAD(+) [RHEA:21360]

Sub-pathway: nicotinate D-ribonucleotide from nicotinate
Step 1 of 1: nicotinate phosphoribosyltransferase (EC 6.3.4.21). Genes: LANO_0H14532G (A0A1G4KMM5)
  5-phospho-alpha-D-ribose 1-diphosphate + nicotinate + ATP + H2O = nicotinate beta-D-ribonucleotide + ADP + phosphate + diphosphate [RHEA:36163]

Sub-pathway: quinolinate from L-kynurenine
Step 1 of 3: kynurenine 3-monooxygenase (EC 1.14.13.9). Genes: BNA4 (LANO_0F12222G, A0A1G4KB96)
  L-kynurenine + NADPH + O2 + H(+) = 3-hydroxy-L-kynurenine + NADP(+) + H2O [RHEA:20545]
Step 2 of 3: kynureninase (EC 3.7.1.3). Genes: BNA5 (LANO_0G07536G, A0A1G4KHR4)
  L-kynurenine + H2O = anthranilate + L-alanine + H(+) [RHEA:16813]
  3-hydroxy-L-kynurenine + H2O = 3-hydroxyanthranilate + L-alanine + H(+) [RHEA:25143]
Step 3 of 3: 3-hydroxyanthranilate 3,4-dioxygenase (EC 1.13.11.6). Genes: BNA1 (LANO_0E16182G, A0A1G4K1Q5)
  3-hydroxyanthranilate + O2 = (2Z,4Z)-2-amino-3-carboxymuconate 6-semialdehyde [RHEA:17953]

Sub-pathway: nicotinate D-ribonucleotide from quinolinate
Step 1 of 1: nicotinate-nucleotide diphosphorylase (carboxylating) (EC 2.4.2.19). Genes: LANO_0D00826G (A0A1G4JDA4)
  nicotinate beta-D-ribonucleotide + CO2 + diphosphate = quinolinate + 5-phospho-alpha-D-ribose 1-diphosphate + 2 H(+) [RHEA:12733]

Sub-pathway: deamido-NAD(+) from nicotinate D-ribonucleotide
Step 1 of 1: nicotinate-nucleotide adenylyltransferase (EC 2.7.7.18); nicotinamide-nucleotide adenylyltransferase (EC 2.7.7.1). Genes: LANO_0H02212G (A0A1G4KL26)
  nicotinate beta-D-ribonucleotide + ATP + H(+) = deamido-NAD(+) + diphosphate [RHEA:22860]
  beta-nicotinamide D-ribonucleotide + ATP + H(+) = diphosphate + NAD(+) [RHEA:21360]

Sub-pathway: NAD(+) from deamido-NAD(+) (L-Gln route)
Step 1 of 1: NAD(+) synthase (glutamine-hydrolyzing) (EC 6.3.5.1). Genes: LANO_0G17106G (A0A1G4KKN5)
  deamido-NAD(+) + L-glutamine + ATP + H2O = L-glutamate + AMP + diphosphate + NAD(+) + H(+) [RHEA:24384]
